A KEGG organism pathway
Organism: Juglans regia (English walnut) (Eukaryotes > Plants > Eudicots > Walnut family)
The steps and any description are KEGG's general ones. This genome's genes are matched to them by orthology.

## Reactions
  L-Selenocysteine => L-Alanine + Hydrogen selenide. L-Selenocysteine + Reduced acceptor <=> Hydrogen selenide + L-Alanine + Acceptor (R03599, EC 4.4.1.16). Catalysed by cysteine desulfurase / selenocysteine lyase: 109000615.
  Selenate => Adenylyl selenate. ATP + Selenate <=> Diphosphate + Adenylyl selenate (R04929, EC 2.7.7.4). Catalysed by 3'-phosphoadenosine 5'-phosphosulfate synthase: 108984940, 108989481, 109005096, 109010590.
  L-Selenocystathionine => Selenohomocysteine. L-Selenocystathionine + H2O <=> Selenohomocysteine + Ammonia + Pyruvate (R04941, EC 4.4.1.13). Catalysed by cysteine-S-conjugate beta-lyase: 109011598, 109017889.
  Selenohomocysteine => L-Selenomethionine. Selenohomocysteine + 5-Methyltetrahydropteroyltri-L-glutamate <=> L-Selenomethionine + Tetrahydropteroyltri-L-glutamate (R09365, EC 2.1.1.14). Catalysed by 5-methyltetrahydropteroyltriglutamate--homocysteine methyltransferase: 108997930, 109003782, 109014008.
  L-Selenomethionine => Methaneselenol. L-Selenomethionine + H2O <=> Methaneselenol + Ammonia + 2-Oxobutanoate (R04770, EC 4.4.1.11). Catalysed by methionine-gamma-lyase: 108993798, 109016663.
  L-Selenomethionine <=> Se-Methylselenomethionine. S-Adenosyl-L-methionine + L-Selenomethionine <=> S-Adenosyl-L-homocysteine + Se-Methylselenomethionine (R04772, EC 2.1.1.12). Catalysed by methionine S-methyltransferase: 108988904.
  L-Selenomethionine => Selenomethionyl-tRNA(Met). ATP + L-Selenomethionine + tRNA(Met) <=> AMP + Diphosphate + Selenomethionyl-tRNA(Met) (R04773, EC 6.1.1.10). Catalysed by methionyl-tRNA synthetase: 108986349, 108992747, 109011131.
  Selenite => Hydrogen selenide. Hydrogen selenide + 3 NADP+ + 3 H2O <=> Selenite + 3 NADPH + 5 H+ (R03596, EC 1.8.1.9). Catalysed by thioredoxin reductase (NADPH): 108987798, 108989327, 109001926.
  Methylselenic acid => Methaneselenol. 2 NADPH + 2 H+ + Methylselenic acid <=> 2 NADP+ + 2 H2O + Methaneselenol (R09372, EC 1.8.1.9). Catalysed by thioredoxin reductase (NADPH): 108987798, 108989327, 109001926.

The pathway described above: Selenocompound metabolism - Juglans regia (English walnut)
KEGG pathway jre00450
Class: Metabolism > Metabolism of other amino acids
